MapMan bin: Photosynthesis > carbon dioxide-bicarbonate interconversion > alpha-type carbonic anhydrase
Species: Solanum lycopersicum
Database: MapMan bin assignment (MapMan store resource 539)
Identifier: 1.5.1
Parent bin: Photosynthesis > carbon dioxide-bicarbonate interconversion

Genes assigned to this bin (8):
- Solyc06g075060
- LOC101264130 (bifunctional monodehydroascorbate reductase and carbonic anhydrase nectarin-3-like)
- LOC101259260 (bifunctional monodehydroascorbate reductase and carbonic anhydrase nectarin-3-like)
- LOC101267926 (carbonic anhydrase Nec1-like)
- LOC101254722 (alpha carbonic anhydrase 1, chloroplastic)
- Solyc11g069640
- LOC101268239 (alpha carbonic anhydrase 7-like)
- LOC101247478 (alpha carbonic anhydrase 4)
